A KEGG organism pathway
Organism: Cohnella candida (Prokaryotes > Bacteria > Bacilli > Cohnella)
Derived from the reference map by orthology, which does not show that the pathway is active here.

Reactions:
  Acetyl-CoA <=> Acetoacetyl-CoA. 2 Acetyl-CoA <=> CoA + Acetoacetyl-CoA (R00238, EC 2.3.1.9). Catalysed by acetyl-CoA C-acetyltransferase: EAV92_11115.
  Acetoacetate <=> (R)-3-Hydroxybutanoate. (R)-3-Hydroxybutanoate + NAD+ <=> Acetoacetate + NADH + H+ (R01361, EC 1.1.1.30). Catalysed by 3-hydroxybutyrate dehydrogenase: EAV92_11130.
  4-Aminobutanoate <=> Succinate semialdehyde. 4-Aminobutanoate + 2-Oxoglutarate <=> Succinate semialdehyde + L-Glutamate (R01648, EC 2.6.1.19). Catalysed by 4-aminobutyrate aminotransferase / (S)-3-amino-2-methylpropionate transaminase / 5-aminovalerate transaminase: gabT (EAV92_07135).
  Acetoacetate <=> Acetoacetyl-CoA. Succinyl-CoA + Acetoacetate <=> Succinate + Acetoacetyl-CoA (R00410, EC 2.8.3.5). Catalysed by 3-oxoacid CoA-transferase subunit A: EAV92_11125; 3-oxoacid CoA-transferase subunit B: EAV92_11120.
  Acetoacetyl-CoA <=> Acetoacetate. Acetoacetyl-CoA + Acetate <=> Acetoacetate + Acetyl-CoA (R01359, EC 2.8.3.8). Catalysed by acetate CoA/acetoacetate CoA-transferase alpha subunit: EAV92_13075; acetate CoA/acetoacetate CoA-transferase beta subunit: EAV92_13070.
  Succinate <=> Fumarate. Quinone + Succinate <=> Hydroquinone + Fumarate (R02164, EC 1.3.5.1). Catalysed by succinate dehydrogenase flavoprotein subunit: sdhA (EAV92_01650); succinate dehydrogenase iron-sulfur subunit: sdhB (EAV92_01655); succinate dehydrogenase cytochrome b subunit: EAV92_01645.
  Pyruvate => Acetyl-CoA. Acetyl-CoA + Formate <=> CoA + Pyruvate (R00212, EC 2.3.1.54). Catalysed by formate C-acetyltransferase: pflB (EAV92_06860).
  Pyruvate => (S)-2-Acetolactate. (S)-2-Acetolactate + CO2 <=> 2 Pyruvate (R00226, EC 2.2.1.6). Catalysed by acetolactate synthase I/II/III large subunit: ilvB (EAV92_14220), ilvB (EAV92_16960); acetolactate synthase I/III small subunit: ilvN (EAV92_14215), ilvN (EAV92_16965).
  (R)-Acetoin <=> (R,R)-Butane-2,3-diol. (R,R)-Butane-2,3-diol + NAD+ <=> (R)-Acetoin + NADH + H+ (R02946, EC 1.1.1.4). Catalysed by (R,R)-butanediol dehydrogenase / meso-butanediol dehydrogenase / diacetyl reductase: EAV92_01700.
  Diacetyl => (R)-Acetoin. (R)-Acetoin + NAD+ <=> Diacetyl + NADH + H+ (R02855, EC 1.1.1.303). Catalysed by (R,R)-butanediol dehydrogenase / meso-butanediol dehydrogenase / diacetyl reductase: EAV92_01700.
  Pyruvate => Acetyl-CoA. 2 Reduced ferredoxin + Acetyl-CoA + CO2 + 2 H+ <=> 2 Oxidized ferredoxin + Pyruvate + CoA (R01196, EC 1.2.7.1, 1.2.7.11). Catalysed by pyruvate ferredoxin oxidoreductase alpha subunit: EAV92_08205; pyruvate ferredoxin oxidoreductase gamma subunit: EAV92_08210; 2-oxoglutarate/2-oxoacid ferredoxin oxidoreductase subunit alpha: EAV92_05415; 2-oxoglutarate/2-oxoacid ferredoxin oxidoreductase subunit beta: EAV92_05420.
  Butanal => Butanoyl-CoA. Butanal + CoA + NAD+ <=> Butanoyl-CoA + NADH + H+ (R01172, EC 1.2.1.10). Catalysed by acetaldehyde dehydrogenase (acetylating): EAV92_05515; acetaldehyde dehydrogenase / alcohol dehydrogenase: EAV92_06855; acetaldehyde dehydrogenase: EAV92_02600.
  Butanoyl-CoA <=> Butanoic acid. Butanoyl-CoA + Acetate <=> Butanoic acid + Acetyl-CoA (R01179, EC 2.8.3.8). Catalysed by acetate CoA/acetoacetate CoA-transferase alpha subunit: EAV92_13075; acetate CoA/acetoacetate CoA-transferase beta subunit: EAV92_13070.
  (S)-3-Hydroxybutanoyl-CoA <=> Acetoacetyl-CoA. (S)-3-Hydroxybutanoyl-CoA + NAD+ <=> Acetoacetyl-CoA + NADH + H+ (R01975, EC 1.1.1.35). Catalysed by 3-hydroxyacyl-CoA dehydrogenase: EAV92_15785.
  (S)-3-Hydroxybutanoyl-CoA <=> Acetoacetyl-CoA. (S)-3-Hydroxybutanoyl-CoA + NADP+ <=> Acetoacetyl-CoA + NADPH + H+ (R01976, EC 1.1.1.157). Catalysed by 3-hydroxybutyryl-CoA dehydrogenase: EAV92_08930.
  meso-2,3-Butanediol <=> (S)-Acetoin. meso-2,3-Butanediol + NAD+ <=> (S)-Acetoin + NADH + H+ (R10504, EC 1.1.1.-). Catalysed by (R,R)-butanediol dehydrogenase / meso-butanediol dehydrogenase / diacetyl reductase: EAV92_01700.

Compounds on the reference map, across all species:
Pyruvate; Acetyl-CoA; L-Glutamate; 2-Oxoglutarate; Succinate; Succinyl-CoA; Fumarate; Methanol; Butanoyl-CoA; Acetoacetate; Acetone; Succinate semialdehyde; Butanoic acid; Acetoacetyl-CoA; 4-Aminobutanoate; (S)-3-Hydroxy-3-methylglutaryl-CoA; (R)-Malate; Diacetyl; (R)-Acetoin; Crotonoyl-CoA; 4-Hydroxybutanoic acid; (R)-3-Hydroxybutanoate; (S)-3-Hydroxybutanoyl-CoA; Maleic acid; Butanal; (S)-Acetoin; Propan-2-ol; Vinylacetyl-CoA; Glutaconyl-1-CoA; Butanoylphosphate; 2-Hydroxyglutarate; (R,R)-Butane-2,3-diol; (S,S)-Butane-2,3-diol; 2-Hydroxyglutaryl-CoA; (R)-3-Hydroxybutanoyl-CoA; (R)-3-((R)-3-Hydroxybutanoyloxy)butanoate; (S)-2-Acetolactate; 1-Butanol; Poly-beta-hydroxybutyrate; 3-Butynoate; 3-Butyn-1-al; 3-Butyn-1-ol; 4-Hydroxybutyryl-CoA; Methyl acetate; meso-2,3-Butanediol; Propane; Butane

Name of this pathway: Butanoate metabolism - Cohnella candida
KEGG pathway coh00650
Class: Metabolism > Carbohydrate metabolism

Related pathways:
  Glycolysis / Gluconeogenesis; Citrate cycle (TCA cycle); Alanine, aspartate and glutamate metabolism; Arginine and proline metabolism; Pyruvate metabolism; Vitamin B6 metabolism
